# Protein translocation > chloroplast > inner envelope TIC translocation system > regulatory factor (Tic22)

Organism: Solanum lycopersicum
Source: MapMan bin assignment (MapMan store resource 539)

Genes assigned to this bin (2):
- LOC101251926 (protein TIC 22-like, chloroplastic)
- LOC101255688 (protein TIC 22, chloroplastic)

Identifier: 23.1.3.6
Parent bin: Protein translocation > chloroplast > inner envelope TIC translocation system
